Lipid metabolism > glycerolipid biosynthesis > triacylglycerol
Cucumis sativus L., MapMan bin assignment (PLAZA 5.0)

Identifier: 5.2.3
Parent bin: Lipid metabolism > glycerolipid biosynthesis
Child terms with annotated genes: Lipid metabolism > glycerolipid biosynthesis > triacylglycerol > acyl-CoA:diacylglycerol acyltransferase activities (4); Lipid metabolism > glycerolipid biosynthesis > triacylglycerol > phospholipid:diacylglycerol acyltransferase activities (2)

Lipid metabolism > glycerolipid biosynthesis > triacylglycerol > acyl-CoA:diacylglycerol acyltransferase activities (4):
- CsaV3_2G001380
- CsaV3_3G000090
- CsaV3_3G015560
- CsaV3_UNG149160

Lipid metabolism > glycerolipid biosynthesis > triacylglycerol > phospholipid:diacylglycerol acyltransferase activities (2):
- CsaV3_6G014580
- CsaV3_7G034580
